MapMan bin: Cytoskeleton organisation > microtubular network > microtubule dynamics > microtubule (MT) plus-end-tracking > MT plus-end-tracking protein (EB1)
Species: Tripterygium wilfordii
Database: MapMan bin assignment (PLAZA 5.0)
Identifier: 20.1.5.1.1
Parent bin: Cytoskeleton organisation > microtubular network > microtubule dynamics > microtubule (MT) plus-end-tracking

Genes assigned to this bin (3):
- TWI60G1395
- TWI73G0726
- TWI81G0695
